MapMan bin: Protein homeostasis > ubiquitin-proteasome system > ubiquitin-fold protein conjugation > RUB/NEDD8 conjugation (neddylation) > ubiquitin-fold protein (RUB)
Species: Chenopodium quinoa
Database: MapMan bin assignment (PLAZA 5.0)
Identifier: 19.2.2.3.1
Parent bin: Protein homeostasis > ubiquitin-proteasome system > ubiquitin-fold protein conjugation > RUB/NEDD8 conjugation (neddylation)

Genes assigned to this bin (2):
- AUR62022110
- LOC110687840 (ubiquitin-NEDD8-like protein RUB2)
